Organism: Cyanidioschyzon merolae
Source: MapMan bin assignment (Mercator4 X4, Ensembl Plants 39)

PTOX terminal oxidase (2):
- CYME_CMI243C (plastid terminal oxidase)
- CYME_CMI244C (plastid terminal oxidase)

MapMan bin: Photosynthesis > photophosphorylation > chlororespiration
Identifier: 1.1.8
Parent bin: Photosynthesis > photophosphorylation
Child terms with annotated genes: Photosynthesis > photophosphorylation > chlororespiration > PTOX terminal oxidase (2)
